serine biosynthesis

Organism: Listeria monocytogenes 10403S
Source: 10403s_RastCyc 1.0.2.1
This pathway was predicted computationally in this organism.

Reaction steps:
1. 3-phospho-D-glycerate + NAD+ => H+ + 3-phospho-hydroxypyruvate + NADH (EC 1.1.1.95; PGLYCDEHYDROG-RXN)
   enzyme: D-3-phosphoglycerate dehydrogenase (EC 1.1.1.95), encoded by LMRG_02985
2. L-glutamate + 3-phospho-hydroxypyruvate => 3-phospho-L-serine + 2-oxoglutarate (EC 2.6.1.52; PSERTRANSAM-RXN)
   enzyme: Phosphoserine aminotransferase (EC 2.6.1.52), encoded by LMRG_01873
3. 3-phospho-L-serine + H2O => L-serine + phosphate (EC 3.1.3.3; RXN0-5114)
   enzyme: Phosphoserine phosphatase RsbX, encoded by rsbX (LMRG_02320)

Genes (3): LMRG_02985, LMRG_01873, rsbX

Identifier: SERSYN-PWY
Pathway class: L-serine Biosynthesis
Linked pathways: L-serine -> tryptophan biosynthesis -> glycine biosynthesis I -> cysteine biosynthesis I; 3-phospho-D-glycerate -> glycolysis I
Evidence: computational
